CoA synthesis in Vibrio rotiferianus DAT722
Subsystem of AGORA2 Vibrio rotiferianus DAT722, a genome-scale metabolic model of Vibrio rotiferianus DAT722, version 2.01. It holds 11 reactions and 10 genes.

- 3-methyl-2-oxobutanoate + H2O + 5,10-Methylenetetrahydrofolate → 2-Dehydropantoate + 5,6,7,8-Tetrahydrofolate in the cytosol. 3-methyl-2-oxobutanoate hydroxymethyltransferase (EC 2.1.2.11), encoded by Vibrio_rotiferianus_DAT722__.RAST.CDS.2150.
- 2-Dehydropantoate + H+ + NADPH ⇌ NADP+ + (R)-Pantoate in the cytosol. 2 dehydropantoate 2 reductase (EC 1.1.1.169), encoded by Vibrio_rotiferianus_DAT722__.RAST.CDS.4535 or Vibrio_rotiferianus_DAT722__.RAST.CDS.2386.
- beta-alanine + ATP + (R)-Pantoate → AMP + H+ + (R)-Pantothenate + Diphosphate in the cytosol. pantothenate synthase (EC 6.3.2.1), encoded by Vibrio_rotiferianus_DAT722__.RAST.CDS.2151.
- ATP + (R)-Pantothenate → D-4-Phosphopantothenate + ADP + H+ in the cytosol. Pantothenate Kinase (EC 2.7.1.33), encoded by Vibrio_rotiferianus_DAT722__.RAST.CDS.4799.
- D-4-Phosphopantothenate + ATP + L-cysteine → N-((R)-4-Phosphopantothenoyl)-L-cysteine + AMP + H+ + Diphosphate in the cytosol. Phosphopantothenate-Cysteine Ligase (EC 6.3.2.-, 6.3.2.5), encoded by Vibrio_rotiferianus_DAT722__.RAST.CDS.4508.
- N-((R)-4-Phosphopantothenoyl)-L-cysteine + H+ → CO2 + Pantetheine 4-phosphate in the cytosol. Phosphopantothenoylcysteine Decarboxylase (EC 4.1.1.36), encoded by Vibrio_rotiferianus_DAT722__.RAST.CDS.4508 and Vibrio_rotiferianus_DAT722__.RAST.CDS.4508.
- ATP + H+ + Pantetheine 4-phosphate → Dephospho-CoA + Diphosphate in the cytosol. Phosphopantetheine Adenylyltransferase (Ec 2.7.7.3), encoded by Vibrio_rotiferianus_DAT722__.RAST.CDS.4516.
- ATP + Dephospho-CoA → ADP + CoA + H+ in the cytosol. Dephospho Coenzyme A Kinase (EC 2.7.1.24), encoded by Vibrio_rotiferianus_DAT722__.RAST.CDS.2170.
- D-4-Phosphopantothenate + CTP + L-cysteine → N-((R)-4-Phosphopantothenoyl)-L-cysteine + CMP + H+ + Diphosphate in the cytosol. (R)-4-Phosphopantothenate:L-Cysteine Ligase Ec:6.3.2.5, encoded by Vibrio_rotiferianus_DAT722__.RAST.CDS.4508.
- apoprotein + CoA → acyl carrier protein + H+ + adenosine 3,5-bismonophosphate(4-) in the cytosol. acyl-carrier protein synthase (EC 2.7.8.7), encoded by Vibrio_rotiferianus_DAT722__.RAST.CDS.1991.
- acyl carrier protein + H2O → apoprotein + H+ + Pantetheine 4-phosphate in the cytosol. [acyl-carrier-protein] phosphodiesterase (EC 3.1.4.14), encoded by Vibrio_rotiferianus_DAT722__.RAST.CDS.1090.